# Enzyme classification > EC_6 ligases > EC_6.5 ligase forming phosphoric ester bond

Organism: Zoysia japonica ssp. nagirizaki
Source: MapMan bin assignment (PLAZA 5.0)

Genes assigned to this bin (1):
- Zjn_sc00017.1.g06380.1.am.mkhc

Identifier: 50.6.5
Parent bin: Enzyme classification > EC_6 ligases
